7,8-dihydroneopterin triphosphate biosynthesis in Phaeovulum veldkampii DSM 11550

Class: Cofactor biosynthesis. Proteins placed by automatic annotation (unreviewed entries).

Sub-pathway: 7,8-dihydroneopterin triphosphate from GTP
Step 1 of 1: GTP cyclohydrolase I (EC 3.5.4.16). Genes: folE2 (C5F46_04495, A0A2T4JKG4)
  GTP + H2O = 7,8-dihydroneopterin 3'-triphosphate + formate + H(+) [RHEA:17473]
